MapMan bin: Photosynthesis > photophosphorylation > photosystem II > PS-II complex > component PsbY
Species: Zoysia japonica ssp. nagirizaki
Database: MapMan bin assignment (PLAZA 5.0)
Identifier: 1.1.1.2.13
Parent bin: Photosynthesis > photophosphorylation > photosystem II > PS-II complex

Genes assigned to this bin (1):
- Zjn_sc00071.1.g00930.1.sm.mk
